A KEGG organism pathway
Organism: Catenovulum adriaticum (Prokaryotes > Bacteria > other Gammaproteobacteria > Catenovulum)
The steps and any description are KEGG's general ones. This genome's genes are matched to them by orthology.

## Reactions
  UDP-N-acetyl-alpha-D-glucosamine => UDP-N-acetyl-3-(1-carboxyvinyl)-D-glucosamine. Phosphoenolpyruvate + UDP-N-acetyl-alpha-D-glucosamine <=> UDP-N-acetyl-3-(1-carboxyvinyl)-D-glucosamine + Orthophosphate (R00660, EC 2.5.1.7). Catalysed by UDP-N-acetylglucosamine 1-carboxyvinyltransferase: murA (OLW01_01585).
  UDP-N-acetyl-3-(1-carboxyvinyl)-D-glucosamine => UDP-N-acetylmuramate. UDP-N-acetylmuramate + NAD+ <=> UDP-N-acetyl-3-(1-carboxyvinyl)-D-glucosamine + NADH + H+ (R03191, EC 1.3.1.98). Catalysed by UDP-N-acetylmuramate dehydrogenase: murB (OLW01_02155).
  UDP-N-acetylmuramate => UDP-N-acetylmuramoyl-L-alanine. ATP + UDP-N-acetylmuramate + L-Alanine <=> ADP + Orthophosphate + UDP-N-acetylmuramoyl-L-alanine (R03193, EC 6.3.2.8). Catalysed by UDP-N-acetylmuramate--alanine ligase: murC (OLW01_10900).
  UDP-N-acetylmuramoyl-L-alanyl-gamma-D-glutamyl-L-lysine + D-Alanyl-D-alanine => UDPMurNAc(oyl-L-Ala-D-gamma-Glu-L-Lys-D-Ala-D-Ala). ATP + UDP-N-acetylmuramoyl-L-alanyl-gamma-D-glutamyl-L-lysine + D-Alanyl-D-alanine <=> ADP + Orthophosphate + UDPMurNAc(oyl-L-Ala-D-gamma-Glu-L-Lys-D-Ala-D-Ala) (R04573, EC 6.3.2.10). Catalysed by UDP-N-acetylmuramoyl-tripeptide--D-alanyl-D-alanine ligase: murF (OLW01_10920).
  UDPMurNAc(oyl-L-Ala-D-gamma-Glu-L-Lys-D-Ala-D-Ala) + di-trans,poly-cis-Undecaprenyl phosphate => MurAc(oyl-L-Ala-D-gamma-Glu-L-Lys-D-Ala-D-Ala)-diphospho-undecaprenol. UDPMurNAc(oyl-L-Ala-D-gamma-Glu-L-Lys-D-Ala-D-Ala) + di-trans,poly-cis-Undecaprenyl phosphate <=> UMP + MurAc(oyl-L-Ala-D-gamma-Glu-L-Lys-D-Ala-D-Ala)-diphospho-undecaprenol (R05629, EC 2.7.8.13). Catalysed by phospho-N-acetylmuramoyl-pentapeptide-transferase: mraY (OLW01_10915).
  MurAc(oyl-L-Ala-D-gamma-Glu-L-Lys-D-Ala-D-Ala)-diphospho-undecaprenol => Undecaprenyl-diphospho-N-acetylmuramoyl-(N-acetylglucosamine)-L-alanyl-gamma-D-glutamyl-L-lysyl-D-alanyl-D-alanine. MurAc(oyl-L-Ala-D-gamma-Glu-L-Lys-D-Ala-D-Ala)-diphospho-undecaprenol + UDP-N-acetyl-alpha-D-glucosamine <=> Undecaprenyl-diphospho-N-acetylmuramoyl-(N-acetylglucosamine)-L-alanyl-gamma-D-glutamyl-L-lysyl-D-alanyl-D-alanine + UDP (R05662, EC 2.4.1.227). Catalysed by UDP-N-acetylglucosamine--N-acetylmuramyl-(pentapeptide) pyrophosphoryl-undecaprenol N-acetylglucosamine transferase: murG (OLW01_10905).
  UDP-N-acetylmuramoyl-L-alanyl-D-glutamate => UDP-N-acetylmuramoyl-L-alanyl-gamma-D-glutamyl-meso-2,6-diaminopimelate. ATP + UDP-N-acetylmuramoyl-L-alanyl-D-glutamate + meso-2,6-Diaminoheptanedioate <=> ADP + Orthophosphate + UDP-N-acetylmuramoyl-L-alanyl-gamma-D-glutamyl-meso-2,6-diaminopimelate (R02788, EC 6.3.2.13). Catalysed by UDP-N-acetylmuramoyl-L-alanyl-D-glutamate--2,6-diaminopimelate ligase: OLW01_10925.
  UDP-N-acetylmuramoyl-L-alanyl-gamma-D-glutamyl-meso-2,6-diaminopimelate + D-Alanyl-D-alanine => UDP-N-acetylmuramoyl-L-alanyl-D-glutamyl-6-carboxy-L-lysyl-D-alanyl-D-alanine. ATP + UDP-N-acetylmuramoyl-L-alanyl-gamma-D-glutamyl-meso-2,6-diaminopimelate + D-Alanyl-D-alanine <=> ADP + Orthophosphate + UDP-N-acetylmuramoyl-L-alanyl-D-glutamyl-6-carboxy-L-lysyl-D-alanyl-D-alanine (R04617, EC 6.3.2.10). Catalysed by UDP-N-acetylmuramoyl-tripeptide--D-alanyl-D-alanine ligase: murF.
  UDP-N-acetylmuramoyl-L-alanyl-D-glutamyl-6-carboxy-L-lysyl-D-alanyl-D-alanine + di-trans,poly-cis-Undecaprenyl phosphate => Undecaprenyl-diphospho-N-acetylmuramoyl-L-alanyl-D-glutamyl-meso-2,6-diaminopimeloyl-D-alanyl-D-alanine. UDP-N-acetylmuramoyl-L-alanyl-D-glutamyl-6-carboxy-L-lysyl-D-alanyl-D-alanine + di-trans,poly-cis-Undecaprenyl phosphate <=> UMP + Undecaprenyl-diphospho-N-acetylmuramoyl-L-alanyl-D-glutamyl-meso-2,6-diaminopimeloyl-D-alanyl-D-alanine (R05630, EC 2.7.8.13). Catalysed by phospho-N-acetylmuramoyl-pentapeptide-transferase: mraY.
  Undecaprenyl-diphospho-N-acetylmuramoyl-L-alanyl-D-glutamyl-meso-2,6-diaminopimeloyl-D-alanyl-D-alanine => Undecaprenyl-diphospho-N-acetylmuramoyl-(N-acetylglucosamine)-L-alanyl-D-glutamyl-meso-2,6-diaminopimeloyl-D-alanyl-D-alanine. Undecaprenyl-diphospho-N-acetylmuramoyl-L-alanyl-D-glutamyl-meso-2,6-diaminopimeloyl-D-alanyl-D-alanine + UDP-N-acetyl-alpha-D-glucosamine <=> Undecaprenyl-diphospho-N-acetylmuramoyl-(N-acetylglucosamine)-L-alanyl-D-glutamyl-meso-2,6-diaminopimeloyl-D-alanyl-D-alanine + UDP (R05032, EC 2.4.1.227). Catalysed by UDP-N-acetylglucosamine--N-acetylmuramyl-(pentapeptide) pyrophosphoryl-undecaprenol N-acetylglucosamine transferase: murG.
  UDP-N-acetyl-3-(1-carboxyvinyl)-D-glucosamine => UDP-N-acetylmuramate. UDP-N-acetylmuramate + NADP+ <=> UDP-N-acetyl-3-(1-carboxyvinyl)-D-glucosamine + NADPH + H+ (R03192, EC 1.3.1.98). Catalysed by UDP-N-acetylmuramate dehydrogenase: murB.
  D-Alanine <=> D-Alanyl-D-alanine. ATP + 2 D-Alanine <=> ADP + Orthophosphate + D-Alanyl-D-alanine (R01150, EC 6.3.2.4). Catalysed by D-alanine-D-alanine ligase: OLW01_10895.
  trans,trans-Farnesyl diphosphate => di-trans,poly-cis-Undecaprenyl diphosphate. trans,trans-Farnesyl diphosphate + 8 Isopentenyl diphosphate <=> di-trans,poly-cis-Undecaprenyl diphosphate + 8 Diphosphate (R06447, EC 2.5.1.31). Catalysed by undecaprenyl diphosphate synthase: uppS (OLW01_16555).
  di-trans,poly-cis-Undecaprenyl diphosphate => di-trans,poly-cis-Undecaprenyl phosphate. di-trans,poly-cis-Undecaprenyl diphosphate + H2O <=> di-trans,poly-cis-Undecaprenyl phosphate + Orthophosphate (R05627, EC 3.6.1.27). Catalysed by undecaprenyl-diphosphatase: OLW01_03820; undecaprenyl-diphosphatase: OLW01_10010.

## Other genes on the map
  OLW01_00090: PBP1A family penicillin-binding protein [K05366; EC 2.4.99.28, 3.4.16.4]
  mrcB (OLW01_11820): penicillin-binding protein 1B [K05365; EC 2.4.99.28, 3.4.16.4]
  mrdA (OLW01_02045): penicillin-binding protein 2 [K05515; EC 3.4.16.4]
  OLW01_10930: penicillin-binding transpeptidase domain-containing protein [K03587; EC 3.4.16.4]
  OLW01_02060: serine hydrolase [K07258; EC 3.4.16.4]

Name of this pathway: Peptidoglycan biosynthesis - Catenovulum adriaticum
KEGG pathway catt00550
Class: Metabolism > Glycan biosynthesis and metabolism

Peptidoglycan is a macromolecule made of long aminosugar strands cross-linked by short peptides. It forms the cell wall in bacteria surrounding the cytoplasmic membrane. The glycan strands are typically comprised of repeating N-acetylglucosamine (GlcNAc) and N-acetylmuramic acid (MurNAc) disaccharides. Each MurNAc is linked to a peptide of three to five amino acid residues. Disaccharide subunits are first assembled on the cytoplasmic side of the bacterial membrane on a polyisoprenoid anchor (lipid I and II). Polymerization of disaccharide subunits by transglycosylases and cross-linking of glycan strands by transpeptidases occur on the other side of the membrane. Bacterial cell wall biosynthesis inhibitors form a major class of antibiotics.
